Regulon: Bostr.27991s0037 targets
Species: Boechera stricta
Database: PlantRegMap
Method: promoter motif matches that lie in conserved elements or pass the FunTFBS conservation filter

Targets with a functional binding site (FunTFBS) (85):
Bostr.26959s0323, Bostr.26527s0089, Bostr.0568s0142, Bostr.7128s0123, Bostr.15774s0064, Bostr.30275s0344, Bostr.22252s0023, Bostr.15774s0032, Bostr.26527s0349, Bostr.26833s0555, Bostr.28625s0149, Bostr.20903s0004, Bostr.25494s0007, Bostr.25219s0176, Bostr.26527s0186, Bostr.7867s0121, Bostr.7200s0082, Bostr.0124s0004, Bostr.25993s0078, Bostr.10273s0297, Bostr.26527s0093, Bostr.3148s0262, Bostr.20129s0208, Bostr.13158s0306, Bostr.12302s0061,
Bostr.10689s0088, Bostr.22252s0243, Bostr.10064s0062, Bostr.0556s0720, Bostr.20129s0105, Bostr.26833s0595, Bostr.28625s0034, Bostr.3288s0141, Bostr.6864s0063, Bostr.7867s0133, Bostr.26833s0814, Bostr.7128s0610, Bostr.26527s0382, Bostr.20129s0092, Bostr.25542s0070, Bostr.28625s0209, Bostr.29002s0001, Bostr.13671s0063, Bostr.19424s1116, Bostr.10273s0022, Bostr.13129s0088, Bostr.13129s0287, Bostr.3877s0047, Bostr.9345s0043, Bostr.0124s0112,
Bostr.15774s0163, Bostr.2902s0185, Bostr.25993s0209, Bostr.20129s0530, Bostr.5325s0126, Bostr.27895s0168, Bostr.0124s0002, Bostr.23794s0567, Bostr.2618s0004, Bostr.3148s0095, Bostr.3751s0037, Bostr.19424s0897, Bostr.0697s0101, Bostr.23794s0769, Bostr.7867s0103, Bostr.2902s0065, Bostr.15697s0362, Bostr.15860s0006, Bostr.20129s0106, Bostr.23794s0728, Bostr.13671s0476, Bostr.26675s0288, Bostr.15774s0040, Bostr.19424s0010, Bostr.26675s0055,
Bostr.6864s0083, Bostr.26959s0331, Bostr.7128s0349, Bostr.12659s0284, Bostr.30275s0201, Bostr.26959s0114, Bostr.25993s0407, Bostr.7867s1360, Bostr.0556s0129, Bostr.26527s0348

Targets with a motif in a conserved element (346):
Bostr.10273s0412, Bostr.11793s0068, Bostr.12659s0055, Bostr.27895s0140, Bostr.25219s0129, Bostr.22252s0376, Bostr.10199s0132, Bostr.9638s0090, Bostr.1601s0003, Bostr.30275s0245, Bostr.7867s1219, Bostr.28625s0233, Bostr.0556s0102, Bostr.20129s0277, Bostr.23794s0529, Bostr.12659s0157, Bostr.0568s0551, Bostr.26833s0934, Bostr.13671s0014, Bostr.0697s0138, Bostr.13671s0061, Bostr.27991s0095, Bostr.26833s0368, Bostr.10199s0088, Bostr.20129s0371,
Bostr.7903s0120, Bostr.13129s0502, Bostr.0556s0365, Bostr.7867s0976, Bostr.6864s0090, Bostr.24513s0058, Bostr.26833s0878, Bostr.25993s0196, Bostr.7365s0006, Bostr.25993s0525, Bostr.26527s0030, Bostr.13671s0129, Bostr.20129s0527, Bostr.20505s0106, Bostr.0568s0379, Bostr.26833s0604, Bostr.10199s0146, Bostr.7867s1149, Bostr.7365s0005, Bostr.10273s0181, Bostr.10273s0042, Bostr.26833s0900, Bostr.26833s0415, Bostr.7867s1321, Bostr.2902s0244,
Bostr.26675s0353, Bostr.20129s0052, Bostr.30275s0442, Bostr.13158s0066, Bostr.0568s0436, Bostr.13671s0161, Bostr.26959s0061, Bostr.20903s0056, Bostr.2902s0143, Bostr.23794s0493, Bostr.0597s0145, Bostr.0697s0147, Bostr.7867s1323, Bostr.25463s0384, Bostr.12659s0025, Bostr.20903s0079, Bostr.13129s0189, Bostr.26833s0755, Bostr.7867s0150, Bostr.2902s0206, Bostr.18351s0355, Bostr.30275s0351, Bostr.11793s0131, Bostr.23794s0464, Bostr.23794s0722,
Bostr.13083s0063, Bostr.2021s0119, Bostr.28243s0052, Bostr.10273s0247, Bostr.10040s0256, Bostr.16335s0057, Bostr.27991s0064, Bostr.26527s0350, Bostr.10040s0133, Bostr.15697s0165, Bostr.13129s0334, Bostr.20505s0129, Bostr.18351s0338, Bostr.23794s0635, Bostr.7867s1622, Bostr.28625s0173, Bostr.26675s0208, Bostr.18473s0142, Bostr.26959s0050, Bostr.25219s0238, Bostr.25993s0277, Bostr.7903s0119, Bostr.15697s0198, Bostr.6864s0108, Bostr.23794s0463,
Bostr.7128s0142, Bostr.30275s0166, Bostr.25494s0015, Bostr.6758s0019, Bostr.2570s0182, Bostr.0568s0514, Bostr.7867s1336, Bostr.12659s0322, Bostr.15654s0030, Bostr.5325s0067, Bostr.26675s0005, Bostr.16335s0075, Bostr.0124s0183, Bostr.26527s0366, Bostr.18351s0422, Bostr.20129s0132, Bostr.22252s0366, Bostr.25463s0142, Bostr.19424s0105, Bostr.29514s0035, Bostr.0568s0227, Bostr.4824s0074, Bostr.26959s0014, Bostr.0697s0045, Bostr.9345s0044,
Bostr.19427s0030, Bostr.7867s1191, Bostr.26833s0157, Bostr.25542s0168, Bostr.25993s0538, Bostr.7867s1385, Bostr.13129s0311, Bostr.3640s0047, Bostr.26675s0133, Bostr.2021s0043, Bostr.13671s0396, Bostr.22252s0210, Bostr.8819s0144, Bostr.25494s0005, Bostr.12659s0187, Bostr.19424s0988, Bostr.3359s0085, Bostr.25219s0261, Bostr.15774s0010, Bostr.2570s0279, Bostr.26833s0530, Bostr.26833s0834, Bostr.26833s0483, Bostr.9600s0013, Bostr.10064s0058,
Bostr.0697s0146, Bostr.15697s0173, Bostr.7128s0143, Bostr.30275s0259, Bostr.15697s0060, Bostr.22252s0199, Bostr.3148s0148, Bostr.13158s0222, Bostr.19424s0441, Bostr.2128s0168, Bostr.3359s0150, Bostr.19424s0375, Bostr.9345s0008, Bostr.10089s0017, Bostr.15774s0326, Bostr.7128s0047, Bostr.25993s0524, Bostr.6864s0081, Bostr.0556s0351, Bostr.12659s0130, Bostr.28625s0103, Bostr.10040s0340, Bostr.7128s0295, Bostr.20910s0007, Bostr.19424s0300,
Bostr.25463s0177, Bostr.29223s0015, Bostr.0556s0502, Bostr.0597s0078, Bostr.30275s0207, Bostr.26675s0322, Bostr.12302s0052, Bostr.3148s0173, Bostr.7867s0763, Bostr.3288s0193, Bostr.10273s0079, Bostr.0556s0127, Bostr.19412s0004, Bostr.23794s0502, Bostr.22495s0006, Bostr.25219s0423, Bostr.7128s0282, Bostr.25463s0416, Bostr.19424s0476, Bostr.2902s0236, Bostr.9345s0045, Bostr.26527s0147, Bostr.22252s0239, Bostr.7903s0050, Bostr.13671s0008,
Bostr.20903s0189, Bostr.2570s0090, Bostr.23794s0264, Bostr.6251s0141, Bostr.0124s0025, Bostr.30275s0347, Bostr.15774s0346, Bostr.7305s0051, Bostr.11568s0030, Bostr.0568s0367, Bostr.20129s0453, Bostr.27991s0089, Bostr.19424s0494, Bostr.5325s0123, Bostr.26675s0449, Bostr.18473s0169, Bostr.7867s1164, Bostr.13129s0349, Bostr.3288s0029, Bostr.2902s0107, Bostr.25219s0085, Bostr.3640s0120, Bostr.7903s0054, Bostr.29827s0177, Bostr.26675s0352,
Bostr.7867s1612, Bostr.7365s0066, Bostr.28625s0044, Bostr.29827s0247, Bostr.29827s0108, Bostr.19424s0709, Bostr.23794s0491, Bostr.13208s0043, Bostr.0568s0444, Bostr.0556s0264, Bostr.2392s0012, Bostr.0597s0085, Bostr.27895s0031, Bostr.26527s0381, Bostr.23794s0788, Bostr.3359s0088, Bostr.0556s0185, Bostr.15697s0164, Bostr.9345s0073, Bostr.22252s0061, Bostr.13671s0185, Bostr.2902s0019, Bostr.10064s0011, Bostr.25463s0385, Bostr.26833s0385,
Bostr.0124s0065, Bostr.5763s0087, Bostr.23794s0611, Bostr.7128s0200, Bostr.5022s0027, Bostr.30275s0289, Bostr.2570s0051, Bostr.19427s0040, Bostr.25219s0172, Bostr.7867s0049, Bostr.10058s0038, Bostr.20129s0218, Bostr.7867s1176, Bostr.10273s0108, Bostr.17775s0019, Bostr.13129s0377, Bostr.25993s0236, Bostr.2128s0032, Bostr.18473s0293, Bostr.7867s0753, Bostr.19424s0569, Bostr.25219s0239, Bostr.20129s0017, Bostr.27991s0045, Bostr.26833s0659,
Bostr.7128s0376, Bostr.7305s0079, Bostr.13671s0120, Bostr.26833s0078, Bostr.3640s0174, Bostr.19424s0673, Bostr.3359s0047, Bostr.26833s0089, Bostr.12659s0381, Bostr.19424s0676, Bostr.15654s0048, Bostr.19424s0632, Bostr.29827s0001, Bostr.18473s0089, Bostr.7867s1509, Bostr.26833s0104, Bostr.3148s0242, Bostr.20129s0222, Bostr.25993s0107, Bostr.20505s0068, Bostr.15860s0005, Bostr.7128s0190, Bostr.7867s0975, Bostr.26833s0387, Bostr.13175s0036,
Bostr.30275s0283, Bostr.11793s0061, Bostr.19424s0035, Bostr.20505s0114, Bostr.25219s0452, Bostr.25463s0136, Bostr.7128s0027, Bostr.13158s0179, Bostr.13129s0012, Bostr.15774s0229, Bostr.10040s0217, Bostr.25219s0288, Bostr.0556s0330, Bostr.7867s1112, Bostr.20129s0340, Bostr.8819s0081, Bostr.29223s0014, Bostr.19427s0020, Bostr.6864s0097, Bostr.19424s1146, Bostr.19424s0900, Bostr.1040s0019, Bostr.7867s0706, Bostr.10273s0032, Bostr.22252s0272,
Bostr.24513s0159, Bostr.25219s0015, Bostr.0556s0439, Bostr.19424s0130, Bostr.2902s0003, Bostr.13129s0290, Bostr.25219s0512, Bostr.20055s0033, Bostr.25993s0559, Bostr.13671s0131, Bostr.20129s0503, Bostr.25993s0256, Bostr.26527s0055, Bostr.10040s0093, Bostr.23794s0006, Bostr.7867s1382, Bostr.23794s0379, Bostr.30275s0416, Bostr.30057s0070, Bostr.7365s0070, Bostr.0568s0396
